Organism: Halanaerobium salsuginis. Proteins placed by automatic annotation (unreviewed entries).

Sub-pathway: sn-glycerol 3-phosphate from glycerol
Step 1 of 1: glycerol kinase (EC 2.7.1.30). Genes: glpK (SAMN02983006_00692, A0A1I4GDC4)
  glycerol + ATP = sn-glycerol 3-phosphate + ADP + H(+) [RHEA:21644]

Pathway: glycerol degradation via glycerol kinase pathway (polyol metabolism) in Halanaerobium salsuginis.
